Pathway: Pyrimidine metabolism - Halalkaliarchaeum sp. AArc-CO
KEGG pathway haaa00240
Organism: Halalkaliarchaeum sp. AArc-CO (Prokaryotes > Archaea > Methanobacteriota > Halalkaliarchaeum)
The steps and any description are KEGG's general ones. This genome's genes are matched to them by orthology.
Class: Metabolism > Nucleotide metabolism

## De novo pyrimidine biosynthesis, glutamine (+ PRPP) => UMP (module M00051, complete in this genome)
Step 1: L-Glutamine => Carbamoyl phosphate. 2 ATP + L-Glutamine + HCO3- + H2O <=> 2 ADP + Orthophosphate + L-Glutamate + Carbamoyl phosphate (R00575, EC 6.3.5.5). Catalysed by carbamoyl-phosphate synthase large subunit: carB (AArcCO_1897); carbamoyl-phosphate synthase small subunit: carA (AArcCO_1420).
Step 2: Carbamoyl phosphate => N-Carbamoyl-L-aspartate. Carbamoyl phosphate + L-Aspartate <=> Orthophosphate + N-Carbamoyl-L-aspartate (R01397, EC 2.1.3.2). Catalysed by aspartate carbamoyltransferase catalytic subunit: pyrB (AArcCO_2520); aspartate carbamoyltransferase regulatory subunit: pyrI (AArcCO_2519).
Step 3: N-Carbamoyl-L-aspartate <=> (S)-Dihydroorotate. (S)-Dihydroorotate + H2O <=> N-Carbamoyl-L-aspartate (R01993, EC 3.5.2.3). Catalysed by dihydroorotase: allB (AArcCO_2614).
Step 4: (S)-Dihydroorotate <=> Orotate. (S)-Dihydroorotate + Quinone <=> Orotate + Hydroquinone (R01868, EC 1.3.5.2). Catalysed by dihydroorotate dehydrogenase: pyrD (AArcCO_2665).
Step 5: Orotate + 5-Phospho-alpha-D-ribose 1-diphosphate <=> Orotidine 5'-phosphate. Orotidine 5'-phosphate + Diphosphate <=> Orotate + 5-Phospho-alpha-D-ribose 1-diphosphate (R01870, EC 2.4.2.10). Catalysed by orotate phosphoribosyltransferase: pyrE (AArcCO_3009).
Step 6: Orotidine 5'-phosphate => UMP. Orotidine 5'-phosphate <=> UMP + CO2 (R00965, EC 4.1.1.23). Catalysed by orotidine-5'-phosphate decarboxylase: pyrF (AArcCO_0884).

## Pyrimidine ribonucleotide biosynthesis, UMP => UDP/UTP,CDP/CTP (module M00052, complete in this genome)
Step 1: UMP <=> UDP. ATP + UMP <=> ADP + UDP (R00158, EC 2.7.4.22). Catalysed by uridylate kinase: pyrH (AArcCO_2935).
Step 2: UDP <=> UTP. ATP + UDP <=> ADP + UTP (R00156, EC 2.7.4.6). Catalysed by nucleoside-diphosphate kinase: ndk (AArcCO_0933).
Step 3: UTP => CTP. ATP + UTP + Ammonia <=> ADP + Orthophosphate + CTP (R00571, EC 6.3.4.2). Catalysed by CTP synthase: pyrG (AArcCO_0050). Alternatively: ATP + UTP + L-Glutamine + H2O <=> ADP + Orthophosphate + CTP + L-Glutamate (R00573, EC 6.3.4.2). Catalysed by CTP synthase: pyrG.
Step 4: CTP <=> CDP. ATP + CDP <=> ADP + CTP (R00570, EC 2.7.4.6). Catalysed by nucleoside-diphosphate kinase: ndk.

## Pyrimidine deoxyribonucleotide biosynthesis, UDP => dTTP (module M00938, partly present)
Step 1: UDP => dUDP. Reaction R02018. No gene is listed for this step.
Step 2: dUDP <=> dUTP. ATP + dUDP <=> ADP + dUTP (R02331, EC 2.7.4.6). Catalysed by nucleoside-diphosphate kinase: ndk.
Step 3: dUTP => dUMP. dUTP + H2O <=> dUMP + Diphosphate (R02100, EC 3.6.1.23). Catalysed by dUTP diphosphatase: dcd2 (AArcCO_1809).
Step 4: dUMP => dTMP. dUMP + 5,10-Methylenetetrahydrofolate <=> Dihydrofolate + dTMP (R02101, EC 2.1.1.45). Catalysed by thymidylate synthase: thyA (AArcCO_1471).
Step 5: dTMP => dTDP. ATP + dTMP <=> ADP + dTDP (R02094, EC 2.7.4.9). Catalysed by dTMP kinase: tmk (AArcCO_0667).
Step 6: dTDP <=> dTTP. ATP + dTDP <=> ADP + dTTP (R02093, EC 2.7.4.6). Catalysed by nucleoside-diphosphate kinase: ndk.

## Further reactions
- 3-Ureidopropionate => beta-Alanine. 3-Ureidopropionate + H2O <=> beta-Alanine + CO2 + Ammonia (R00905, EC 3.5.1.6). Catalysed by beta-ureidopropionase / N-carbamoyl-L-amino-acid hydrolase: argE3 (AArcCO_0804).
- (R)-3-Ureidoisobutyrate => (R)-3-Amino-2-methylpropanoate. (R)-3-Ureidoisobutyrate + H2O <=> (R)-3-Amino-2-methylpropanoate + CO2 + Ammonia (R04666, EC 3.5.1.6). Catalysed by beta-ureidopropionase / N-carbamoyl-L-amino-acid hydrolase: argE3.
- Uracil => UMP. UMP + Diphosphate <=> Uracil + 5-Phospho-alpha-D-ribose 1-diphosphate (R00966, EC 2.4.2.9). Catalysed by uracil phosphoribosyltransferase: upp (AArcCO_0049).
- UMP => Uridine. UMP + H2O <=> Uridine + Orthophosphate (R00963, EC 3.1.3.5). Catalysed by 5'/3'-nucleotidase: surE (AArcCO_1296), surE2 (AArcCO_1419), surE3 (AArcCO_2305).
- Uridine => UMP. ATP + Uridine <=> ADP + UMP (R00964, EC 2.7.1.48). Catalysed by uridine kinase: udk (AArcCO_2064).
- UMP => Uracil. UMP + Orthophosphate <=> Uracil + D-Ribose 1,5-bisphosphate (R10838, EC 2.4.2.57). Catalysed by AMP phosphorylase: deoA (AArcCO_1845).
- Uridine => UMP. UTP + Uridine <=> UDP + UMP (R00967). Catalysed by uridine kinase: udk.
- Uridine => UMP. GTP + Uridine <=> GDP + UMP (R00968, EC 2.7.1.48). Catalysed by uridine kinase: udk.
- Uridine => UMP. ITP + Uridine <=> IDP + UMP (R00970). Catalysed by uridine kinase: udk.
- Uridine <=> Uracil. Uridine + Orthophosphate <=> Uracil + alpha-D-Ribose 1-phosphate (R01876, EC 2.4.2.3). Catalysed by uridine phosphorylase: udp2 (AArcCO_1751).
- Uridine => UMP. dGTP + Uridine <=> dGDP + UMP (R01880). Catalysed by uridine kinase: udk.
- Uridine => UMP. dTTP + Uridine <=> dTDP + UMP (R02097). Catalysed by uridine kinase: udk.
- Uridine => UMP. dCTP + Uridine <=> dCDP + UMP (R02327). Catalysed by uridine kinase: udk.
- Uridine => UMP. dUTP + Uridine <=> dUDP + UMP (R02332). Catalysed by uridine kinase: udk.
- dUMP => dUDP. ATP + dUMP <=> ADP + dUDP (R02098, EC 2.7.4.9). Catalysed by dTMP kinase: tmk.
- dUMP => Deoxyuridine. dUMP + H2O <=> Deoxyuridine + Orthophosphate (R02102, EC 3.1.3.5). Catalysed by 5'/3'-nucleotidase: surE, surE2, surE3.
- Deoxyuridine => dUMP. ATP + Deoxyuridine <=> ADP + dUMP (R02099, EC 2.7.1.21). Catalysed by thymidine kinase: tdk (AArcCO_2150).
- Deoxyuridine <=> Uracil. Deoxyuridine + Orthophosphate <=> Uracil + 2-Deoxy-D-ribose 1-phosphate (R02484, EC 2.4.2.3). Catalysed by uridine phosphorylase: udp2.
- dTMP => Thymidine. dTMP + H2O <=> Thymidine + Orthophosphate (R01569, EC 3.1.3.5). Catalysed by 5'/3'-nucleotidase: surE, surE2, surE3.
- Thymidine => dTMP. ATP + Thymidine <=> ADP + dTMP (R01567, EC 2.7.1.21). Catalysed by thymidine kinase: tdk.
- Cytidine => CMP. ATP + Cytidine <=> ADP + CMP (R00513, EC 2.7.1.48). Catalysed by uridine kinase: udk.
- CMP => Cytidine. CMP + H2O <=> Cytidine + Orthophosphate (R00511, EC 3.1.3.5). Catalysed by 5'/3'-nucleotidase: surE, surE2, surE3.
- Cytidine => CMP. UTP + Cytidine <=> UDP + CMP (R00516). Catalysed by uridine kinase: udk.
- CMP <=> CDP. ATP + CMP <=> ADP + CDP (R00512, EC 2.7.4.25). Catalysed by CMP/dCMP kinase: cmk (AArcCO_1068), cmk2 (AArcCO_2824).
- CMP => Cytosine. CMP + Orthophosphate <=> Cytosine + D-Ribose 1,5-bisphosphate (R10837, EC 2.4.2.57). Catalysed by AMP phosphorylase: deoA.
- dCDP <=> dCTP. ATP + dCDP <=> ADP + dCTP (R02326, EC 2.7.4.6). Catalysed by nucleoside-diphosphate kinase: ndk.
- dCMP => Deoxycytidine. dCMP + H2O <=> Deoxycytidine + Orthophosphate (R01664, EC 3.1.3.5). Catalysed by 5'/3'-nucleotidase: surE, surE2, surE3.
- dCMP <=> dCDP. ATP + dCMP <=> ADP + dCDP (R01665, EC 2.7.4.25). Catalysed by CMP/dCMP kinase: cmk, cmk2.
- 2'-Deoxy-5-hydroxymethylcytidine-5'-diphosphate => 2'-Deoxy-5-hydroxymethylcytidine-5'-triphosphate. 2'-Deoxy-5-hydroxymethylcytidine-5'-diphosphate + ATP <=> 2'-Deoxy-5-hydroxymethylcytidine-5'-triphosphate + ADP (R00139, EC 2.7.4.6). Catalysed by nucleoside-diphosphate kinase: ndk.
- Deoxycytidine => Deoxyuridine. Deoxycytidine + H2O <=> Deoxyuridine + Ammonia (R02485, EC 3.5.4.5). Catalysed by cytidine deaminase: cdd (AArcCO_2243).
- dCTP => dUTP. dCTP + H2O <=> dUTP + Ammonia (R02325, EC 3.5.4.13). Catalysed by dCTP deaminase: dcd (AArcCO_0484).
- Cytidine => CMP. GTP + Cytidine <=> GDP + CMP (R00517, EC 2.7.1.48). Catalysed by uridine kinase: udk.
- Cytidine => CMP. dATP + Cytidine <=> dADP + CMP (R01548). Catalysed by uridine kinase: udk.
- Cytidine => Uridine. Cytidine + H2O <=> Uridine + Ammonia (R01878, EC 3.5.4.5). Catalysed by cytidine deaminase: cdd.
- Cytidine => CMP. dGTP + Cytidine <=> dGDP + CMP (R02091). Catalysed by uridine kinase: udk.
- Cytidine => CMP. dCTP + Cytidine <=> dCDP + CMP (R02371). Catalysed by uridine kinase: udk.
- Cytidine => CMP. dUTP + Cytidine <=> dUDP + CMP (R02372). Catalysed by uridine kinase: udk.
- 3'-UMP => Uridine. 3'-UMP + H2O <=> Uridine + Orthophosphate (R01877, EC 3.1.3.6). Catalysed by 5'/3'-nucleotidase: surE, surE2, surE3.
- 3'-CMP => Cytidine. 3'-CMP + H2O <=> Cytidine + Orthophosphate (R02370, EC 3.1.3.6). Catalysed by 5'/3'-nucleotidase: surE, surE2, surE3.

## Modules complete in this genome
- De novo pyrimidine biosynthesis, glutamine (+ PRPP) => UMP (M00051)
- Pyrimidine ribonucleotide biosynthesis, UMP => UDP/UTP,CDP/CTP (M00052)
- Pentose bisphosphate pathway (nucleoside degradation), archaea, nucleoside/NMP => 3-PGA/glycerone phosphate (M00968)
